Phosphatidylcholine biosynthesis in Aspergillus pseudonomiae

Class: Phospholipid metabolism. Proteins placed by automatic annotation (unreviewed entries).

Member: phosphatidylethanolamine N-methyltransferase (EC 2.1.1.17). Genes: BDV37DRAFT_283712 (A0A5N7DAQ7)
  a 1,2-diacyl-sn-glycero-3-phosphoethanolamine + S-adenosyl-L-methionine = a 1,2-diacyl-sn-glycero-3-phospho-N-methylethanolamine + S-adenosyl-L-homocysteine + H(+) [RHEA:11164]
Member: phosphatidyl-N-methylethanolamine N-methyltransferase (EC 2.1.1.71). Genes: BDV37DRAFT_262998 (A0A5N6I0B7)
  a 1,2-diacyl-sn-glycero-3-phospho-N,N-dimethylethanolamine + S-adenosyl-L-methionine = a 1,2-diacyl-sn-glycero-3-phosphocholine + S-adenosyl-L-homocysteine + H(+) [RHEA:32739]
  a 1,2-diacyl-sn-glycero-3-phospho-N-methylethanolamine + S-adenosyl-L-methionine = a 1,2-diacyl-sn-glycero-3-phospho-N,N-dimethylethanolamine + S-adenosyl-L-homocysteine + H(+) [RHEA:32735]
